Pathway: ABC transporters - Ketobacter alkanivorans
KEGG pathway kak02010
Organism: Ketobacter alkanivorans (Prokaryotes > Bacteria > other Gammaproteobacteria > Ketobacter)
Genes are placed on KEGG's reference pathway by orthology. The organism may not use every step.
Class: Environmental Information Processing > Membrane transport

Interactions and regulation (reference wiring, genes placed by orthology):
  Key: -> activation, -| inhibition, => induced expression, =| repressed expression, --- binding, -+- dissociation, ..> indirect effect, -/- lost interaction, ... state change.
  Orthophosphate is linked to the complex of Kalk_12565 [pstB] + pstA + Kalk_12555 [pstC] + Kalk_12550 [pstS]/Kalk_16565 [pstS] (relation type not given)
  Nitrate/Nitrite/Cyanate is linked to the complex of Kalk_16325 [nrtC] + Kalk_16330 [nrtB] + Kalk_16335 [nrtA] (relation type not given)
  Orthophosphoric monoester is linked to the complex of Kalk_08815 [phnC] + Kalk_08820 [phnE] + Kalk_08810 [phnD] (relation type not given)
  Fe3+ is linked to the complex of Kalk_19450 [afuC] + Kalk_13510 [afuB] + Kalk_08650 [afuA]/Kalk_13505 [afuA] (relation type not given)
  Molybdate is linked to the complex of modC + modB + modA (relation type not given)
  Lipoprotein is linked to the complex of lolD + Kalk_20210 [lolC_E_F] (relation type not given)
  Putrescine is linked to the complex of Kalk_00435 [potI] + Kalk_00425 [potG] + Kalk_00420 [potF] + Kalk_00430 [potH] (relation type not given)
  Lipopolysaccharide is linked to the complex of lptB + lptG + lptF (relation type not given)
  Heme is linked to the complex of Kalk_19040 [ccmA] + ccmB + Kalk_19050 [ccmC] (relation type not given)
  Urea is linked to the complex of urtE + urtD + urtC + urtB + urtA (relation type not given)
  Phospholipid is linked to the complex of Kalk_17225 [mlaF] + Kalk_17230 [mlaE] + Kalk_03500 [mlaC] + mlaD + Kalk_17240 [mlaB] (relation type not given)
  Fe(III)hydroxamate is linked to the complex of Kalk_08705 [fhuD] + Kalk_08710 [fhuB] (relation type not given)
  Zinc cation is linked to the complex of Kalk_11135 [znuC] + Kalk_11140 [znuB] + Kalk_11130 [znuA] (relation type not given)

Genes:
  Kalk_16335: nitrate ABC transporter substrate-binding protein [K15576]
  Kalk_16330: nitrate ABC transporter permease [K15577]
  Kalk_16325: bacitracin ABC transporter ATP-binding protein [K15578; EC 7.3.2.4]
  modA (Kalk_16710): molybdate ABC transporter substrate-binding protein [K02020]
  modB (Kalk_04180): molybdate ABC transporter permease subunit [K02018]
  modC (Kalk_04185): molybdenum ABC transporter ATP-binding protein [K02017; EC 7.3.2.5]
  Kalk_08650: Fe(3+) ABC transporter substrate-binding protein [K02012]
  Kalk_13505: Fe(3+) ABC transporter substrate-binding protein [K02012]
  Kalk_13510: iron ABC transporter permease [K02011]
  Kalk_19450: iron ABC transporter ATP-binding protein [K02010; EC 7.2.2.7]
  Kalk_00420: spermidine/putrescine ABC transporter substrate-binding protein PotF [K11073]
  Kalk_00435: putrescine ABC transporter permease PotI [K11074]
  Kalk_00430: putrescine ABC transporter permease PotH [K11075]
  Kalk_00425: polyamine ABC transporter ATP-binding protein [K11076; EC 7.6.2.16]
  Kalk_03500: hypothetical protein [K07323]
  mlaD (Kalk_17235): outer membrane lipid asymmetry maintenance protein MlaD [K02067]
  Kalk_17230: ABC transporter permease [K02066]
  Kalk_17240: hypothetical protein [K07122]
  Kalk_17225: phospholipid ABC transporter ATP-binding protein MlaF [K02065]
  Kalk_12550: phosphate-binding protein [K02040]
  Kalk_16565: hypothetical protein [K02040]
  Kalk_12555: hypothetical protein [K02037]
  pstA (Kalk_12560): phosphate ABC transporter, permease protein PstA [K02038]
  Kalk_12565: phosphate ABC transporter ATP-binding protein [K02036; EC 7.3.2.1]
  Kalk_08810: putative selenate ABC transporter substrate-binding protein [K02044]
  Kalk_08820: ABC transporter permease [K02042]
  Kalk_08815: phosphonate ABC transporter ATP-binding protein [K02041; EC 7.3.2.2]
  urtA (Kalk_09525): urea ABC transporter substrate-binding protein [K11959]
  urtA (Kalk_09770): urea ABC transporter substrate-binding protein [K11959]
  urtB (Kalk_09520): urea ABC transporter permease subunit UrtB [K11960]
  urtB (Kalk_09775): urea ABC transporter permease subunit UrtB [K11960]
  urtC (Kalk_09515): urea ABC transporter permease subunit UrtC [K11961]
  urtC (Kalk_09780): urea ABC transporter permease subunit UrtC [K11961]
  urtD (Kalk_09510): urea ABC transporter ATP-binding protein UrtD [K11962]
  urtD (Kalk_09785): urea ABC transporter ATP-binding protein UrtD [K11962]
  urtE (Kalk_09505): urea ABC transporter ATP-binding subunit UrtE [K11963]
  urtE (Kalk_09790): urea ABC transporter ATP-binding subunit UrtE [K11963]
  Kalk_01425: hypothetical protein [K13893]
  Kalk_01430: hypothetical protein [K13893]
  Kalk_01435: microcin ABC transporter permease [K13894]
  Kalk_01440: ABC transporter permease [K13895]
  Kalk_01445: microcin ABC transporter ATP-binding protein [K13896]
  Kalk_08705: hypothetical protein [K23227]
  Kalk_08710: hypothetical protein [K23228]
  Kalk_11130: hypothetical protein [K09815]
  Kalk_11140: hypothetical protein [K09816]
  Kalk_11135: zinc ABC transporter ATP-binding protein ZnuC [K09817; EC 7.2.2.20]
  Kalk_20210: lipoprotein-releasing system transmembrane subunit LolC [K09808]
  lolD (Kalk_20215): lipoprotein-releasing system ATP-binding protein LolD [K09810; EC 7.6.2.-]
  ccmD (Kalk_19055): heme exporter protein CcmD [K02196]
  Kalk_19050: heme ABC transporter permease [K02195]
  ccmB (Kalk_19045): heme exporter protein CcmB [K02194]
  Kalk_19040: heme ABC exporter ATP-binding protein CcmA [K02193; EC 7.6.2.5]
  lptF (Kalk_05540): LPS export ABC transporter permease LptF [K07091]
  lptG (Kalk_05535): LPS export ABC transporter permease LptG [K11720]
  lptB (Kalk_17195): LPS export ABC transporter ATP-binding protein [K06861; EC 7.5.2.5]
  Kalk_08490: hypothetical protein [K19341]
  Kalk_08485: copper ABC transporter ATP-binding protein [K19340]
  Kalk_12685: cell division protein FtsX [K09811]
  ftsE (Kalk_12680): cell division ATP-binding protein FtsE [K09812]
  msbA (Kalk_13905): lipid A export permease/ATP-binding protein MsbA [K11085; EC 7.5.2.6]
  Kalk_02610: metal ABC transporter permease [K24821]
